Protein lipoylation via exogenous pathway in Ceraceosorus bombacis

Class: Protein modification. Proteins placed by automatic annotation (unreviewed entries).

Other members. Genes: A0A0P1BAZ3
